Organism: Homo sapiens

Components:
1. TOMM40 (Mitochondrial import receptor subunit TOM40 homolog, UniProt O96008)
2. GP5 (Platelet glycoprotein V, UniProt P40197)
3. CLN3 (Battenin, UniProt Q13286)

hu.MAP: huMAP3_05944.1
Evidence: machine learning method evidence used in automatic assertion (ECO:0008004)

Complex: Predicted complex CLN3-GP5-TOMM40
Complex Portal accession: CPX-23702